MapMan bin: Multi-process regulation > Rop-GTPase regulatory system > ROP GTPase effector activities > GTPase effector (RIP)
Species: Triticum dicoccoides
Database: MapMan bin assignment (PLAZA 5.0)
Identifier: 27.4.5.1
Parent bin: Multi-process regulation > Rop-GTPase regulatory system > ROP GTPase effector activities

Genes assigned to this bin (1):
- TRIDC3BG049550
